EMBL GEMs Listeria floridensis FSL S10 1187: Pyrimidine metabolism
Organism: Listeria floridensis FSL S10 1187
4 reactions and 3 genes.
The model file names no subsystems; reactions are grouped by the subsystem or pathway that their identifiers have in BiGG, VMH, KEGG or MetaCyc, so a group may be only a fragment of its pathway.

1. DCMP deaminase, EC 3.5.4.12
   DCMP + H+ + H2O <=> DUMP + Ammonium  (cytosol)
   Genes: WP_036096861.1

2. Pyrimidine-nucleoside phosphorylase (cytosine), EC 2.4.2.2
   Cytosine + Alpha-D-Ribose 1-phosphate => Cytidine + Phosphate  (cytosol)
   Genes: WP_036097243.1

3. ITP:cytidine 5'-phosphotransferase, EC 2.7.1.48
   Cytidine + ITP => CMP + H+ + IDP  (cytosol)
   Genes: WP_036096846.1

4. Uridine kinase (ITP:Uridine), EC 2.7.1.48
   ITP + Uridine => H+ + IDP + UMP  (cytosol)
   Genes: WP_036096846.1

Genes: WP_036096861.1, WP_036096846.1, WP_036097243.1